# Arginine and proline metabolism - Anaeromyxobacter sp. Fw109-5
KEGG pathway afw00330
Organism: Anaeromyxobacter sp. Fw109-5 (Prokaryotes > Bacteria > Myxococcota > Anaeromyxobacter)
The steps and any description are KEGG's general ones. This genome's genes are matched to them by orthology.
Class: Metabolism > Amino acid metabolism

Proline biosynthesis, glutamate => proline (module M00015, complete in this genome)
(1) L-Glutamate => L-Glutamyl 5-phosphate. ATP + L-Glutamate <=> ADP + L-Glutamyl 5-phosphate (R00239, EC 2.7.2.11). Catalysed by glutamate 5-kinase: Anae109_0226.
(2) L-Glutamyl 5-phosphate => L-Glutamate 5-semialdehyde. L-Glutamate 5-semialdehyde + Orthophosphate + NADP+ <=> L-Glutamyl 5-phosphate + NADPH + H+ (R03313, EC 1.2.1.41). Catalysed by glutamate-5-semialdehyde dehydrogenase: Anae109_0227.
(3) L-Glutamate 5-semialdehyde <=> (S)-1-Pyrroline-5-carboxylate. L-Glutamate 5-semialdehyde <=> (S)-1-Pyrroline-5-carboxylate + H2O (R03314). Non-enzymatic.
(4) (S)-1-Pyrroline-5-carboxylate <=> L-Proline. L-Proline + NADP+ <=> (S)-1-Pyrroline-5-carboxylate + NADPH + H+ (R01251, EC 1.5.1.2). Catalysed by pyrroline-5-carboxylate reductase: Anae109_1387.

Polyamine biosynthesis, arginine => agmatine => putrescine => spermidine (module M00133, partly present)
(1) L-Arginine => Agmatine. L-Arginine <=> Agmatine + CO2 (R00566, EC 4.1.1.19). Catalysed by arginine decarboxylase: Anae109_1964.
(2) Agmatine => Putrescine. Agmatine + H2O <=> Putrescine + Urea (R01157, EC 3.5.3.11). Catalysed by agmatinase: Anae109_1275.
(3) New starting compound: S-Adenosyl-L-methionine => S-Adenosylmethioninamine. Reaction R00178. No gene is listed for this step.
(4) S-Adenosylmethioninamine + Putrescine => Spermidine. S-Adenosylmethioninamine + Putrescine <=> 5'-Methylthioadenosine + Spermidine (R01920, EC 2.5.1.16). Catalysed by spermidine synthase: Anae109_1032, Anae109_1613, Anae109_1825.

Further reactions
L-Arginine => N2-Succinyl-L-arginine. Succinyl-CoA + L-Arginine <=> CoA + N2-Succinyl-L-arginine (R00832, EC 2.3.1.109). Catalysed by arginine N-succinyltransferase: Anae109_0195.
(S)-1-Pyrroline-5-carboxylate <=> L-Proline. L-Proline + NAD+ <=> (S)-1-Pyrroline-5-carboxylate + NADH + H+ (R01248, EC 1.5.1.2). Catalysed by pyrroline-5-carboxylate reductase: Anae109_1387.
L-Glutamate 5-semialdehyde => L-Glutamate. L-Glutamate 5-semialdehyde + NADP+ + H2O <=> L-Glutamate + NADPH + H+ (R13148, EC 1.2.1.88). Catalysed by 1-pyrroline-5-carboxylate dehydrogenase: Anae109_0887.
4-Guanidinobutanamide => 4-Guanidinobutanoate. 4-Guanidinobutanamide + H2O <=> 4-Guanidinobutanoate + Ammonia (R03180, EC 3.5.1.4). Catalysed by amidase: Anae109_3242.
4-Guanidinobutanoate <=> 4-Aminobutanoate. 4-Guanidinobutanoate + H2O <=> 4-Aminobutanoate + Urea (R01990, EC 3.5.3.7). Catalysed by guanidinobutyrase: Anae109_0327.
L-Glutamate 5-semialdehyde => L-Glutamate. L-Glutamate 5-semialdehyde + NAD+ + H2O <=> L-Glutamate + NADH + H+ (R00245, EC 1.2.1.88). Catalysed by 1-pyrroline-5-carboxylate dehydrogenase: Anae109_0887.
(S)-1-Pyrroline-5-carboxylate => L-Glutamate. (S)-1-Pyrroline-5-carboxylate + NAD+ + 2 H2O <=> L-Glutamate + NADH + H+ (R00707, EC 1.2.1.88). Catalysed by 1-pyrroline-5-carboxylate dehydrogenase: Anae109_0887.
L-1-Pyrroline-3-hydroxy-5-carboxylate => Hydroxyproline. Hydroxyproline + NAD+ <=> L-1-Pyrroline-3-hydroxy-5-carboxylate + NADH + H+ (R03291, EC 1.5.1.2). Catalysed by pyrroline-5-carboxylate reductase: Anae109_1387.
L-1-Pyrroline-3-hydroxy-5-carboxylate => Hydroxyproline. Hydroxyproline + NADP+ <=> L-1-Pyrroline-3-hydroxy-5-carboxylate + NADPH + H+ (R03293, EC 1.5.1.2). Catalysed by pyrroline-5-carboxylate reductase: Anae109_1387.
L-4-Hydroxyglutamate semialdehyde => L-erythro-4-Hydroxyglutamate. L-erythro-4-Hydroxyglutamate + NADH + H+ <=> L-4-Hydroxyglutamate semialdehyde + NAD+ + H2O (R05051, EC 1.2.1.88). Catalysed by 1-pyrroline-5-carboxylate dehydrogenase: Anae109_0887.
L-erythro-4-Hydroxyglutamate => (4R)-4-Hydroxy-2-oxoglutarate. L-erythro-4-Hydroxyglutamate + 2-Oxoglutarate <=> (4R)-4-Hydroxy-2-oxoglutarate + L-Glutamate (R05052, EC 2.6.1.1). Catalysed by aspartate aminotransferase: Anae109_2066.
L-1-Pyrroline-3-hydroxy-5-carboxylate => L-erythro-4-Hydroxyglutamate. L-1-Pyrroline-3-hydroxy-5-carboxylate + NAD+ + 2 H2O <=> L-erythro-4-Hydroxyglutamate + NADH + H+ (R04444, EC 1.2.1.88). Catalysed by 1-pyrroline-5-carboxylate dehydrogenase: Anae109_0887.
L-1-Pyrroline-3-hydroxy-5-carboxylate => L-erythro-4-Hydroxyglutamate. L-1-Pyrroline-3-hydroxy-5-carboxylate + NADP+ + 2 H2O <=> L-erythro-4-Hydroxyglutamate + NADPH + H+ (R04445, EC 1.2.1.88). Catalysed by 1-pyrroline-5-carboxylate dehydrogenase: Anae109_0887.

Modules complete in this genome
Proline biosynthesis, glutamate => proline (M00015)
